Glycerolipid metabolism in Pasteurella canis
Subsystem of 753.27 (emmamglass/PATHGENN), a genome-scale metabolic model of Pasteurella canis. It holds 3 reactions and 3 genes.
The model file names no subsystems; reactions are grouped by the subsystem or pathway that their identifiers have in BiGG, VMH, KEGG or MetaCyc, so a group may be only a fragment of its pathway.
Gene identifiers with a prefix, such as paej:H70737_25190, appear to be sequence matches in KEGG and can belong to other species.

- Phosphatidylglycerol + Diglucosyl-diacylglycerol <=> Glycerophosphoglycoglycerolipid + 1,2-Diacyl-sn-glycerol in the cytosol. Phosphatidylglycerol:Membrane-Derived-Oligosaccharide-D-Glucose Glycerophosphotransferase (EC 2.7.8.20), encoded by paej:H70737_25190.
- 1,2-Diacyl-sn-glycerol + ATP <=> 1,2-diacyl-sn-glycerol 3-phosphate + ADP + H+ in the cytosol. ATP:1,2-diacylglycerol 3-phosphotransferase (EC 2.7.1.107), encoded by pmu:PM1864.
- Glyceride + H2O <=> Glycerol + Carboxylic acid + H+ in the cytosol. Monoacylglycerol Acylhydrolase (EC 3.1.1.23, 3.1.1.79), encoded by dfd:Desfe_0908.

Genes: pmu:PM1864, paej:H70737_25190, dfd:Desfe_0908